AMP biosynthesis via de novo pathway in Mesorhizobium prunaredense

Class: Purine metabolism. Proteins placed by automatic annotation (unreviewed entries).

Sub-pathway: AMP from IMP
Step 1 of 2: adenylosuccinate synthase (EC 6.3.4.4). Genes: purA (BQ8794_150044, A0A1R3V370)
  IMP + L-aspartate + GTP = N(6)-(1,2-dicarboxyethyl)-AMP + GDP + phosphate + 2 H(+) [RHEA:15753]
Step 2 of 2: adenylosuccinate lyase (EC 4.3.2.2). Genes: purB (BQ8794_10077, A0A1R3UYK7)
  N(6)-(1,2-dicarboxyethyl)-AMP = fumarate + AMP [RHEA:16853]
  (2S)-2-[5-amino-1-(5-phospho-beta-D-ribosyl)imidazole-4-carboxamido]succinate = 5-amino-1-(5-phospho-beta-D-ribosyl)imidazole-4-carboxamide + fumarate [RHEA:23920]
